# Multi-process regulation > SnRK1-kinase regulatory system > SnRK1 protein kinase complex > regulatory subunit betagamma

Organism: Aquilegia oxysepala
Source: MapMan bin assignment (PLAZA 5.0)

Genes assigned to this bin (3):
- Aqoxy2G03051
- Aqoxy5G00657
- Aqoxy5G03018

Identifier: 27.3.1.4
Parent bin: Multi-process regulation > SnRK1-kinase regulatory system > SnRK1 protein kinase complex
